# Naphthalene degradation - Myroides sp. A21
KEGG pathway myr00626
Organism: Myroides sp. A21 (Prokaryotes > Bacteria > Bacteroidota > Myroides)
The steps and any description are KEGG's general ones. This genome's genes are matched to them by orthology.
Class: Metabolism > Xenobiotics biodegradation and metabolism

## Reactions
* 1-Hydroxymethylnaphthalene => 1-Naphthaldehyde. 1-Hydroxymethylnaphthalene + NAD+ <=> 1-Naphthaldehyde + NADH + H+ (R06917, EC 1.1.1.1). Catalysed by alcohol dehydrogenase, propanol-preferring: adh (MYRA21_3454).
* (2-Naphthyl)methanol => 2-Naphthaldehyde. (2-Naphthyl)methanol + NAD+ <=> 2-Naphthaldehyde + NADH + H+ (R06927, EC 1.1.1.1). Catalysed by alcohol dehydrogenase, propanol-preferring: adh.
